Organism: Salinispora tropica CNB-440, genome GCF_000016425.1 (Actinomycetota); 12 of 12 orthologous groups of one pathway present.

- MetL1, Aspartate kinase (COG0527; EC 2.7.2.4): STROP_RS01155 (WP_011904147.1, 421 aa)
- Asd, Aspartate-semialdehyde dehydrogenase (COG0136; EC 1.2.1.11): STROP_RS01160 (WP_011904148.1, 353 aa), STROP_RS17935 (WP_012014773.1, 341 aa)
- DapA, 4-hydroxy-tetrahydrodipicolinate synthase (COG0329; EC 4.3.3.7): STROP_RS06980 (WP_011905288.1, 308 aa)
- DapB, 4-hydroxy-tetrahydrodipicolinate reductase (COG0289; EC 1.17.1.8): STROP_RS06950 (WP_026275416.1, 257 aa)
- DapD, Tetrahydrodipicolinate N-succinyltransferase (COG2171; EC 2.3.1.117): STROP_RS18870 (WP_012014959.1, 319 aa)
- AbgB, N-acetyldiaminopimelate deacetylase (COG1473; EC 3.5.1.47): STROP_RS04220 (WP_026274796.1, 419 aa), STROP_RS12165 (WP_012013644.1, 426 aa), STROP_RS15285 (WP_012014268.1, 402 aa)
- DapF, Diaminopimelate epimerase (COG0253; EC 5.1.1.7): STROP_RS07265 (WP_011905344.1, 280 aa)
- LysA, Diaminopimelate decarboxylase (COG0019; EC 4.1.1.20): STROP_RS03445 (WP_011904592.1, 416 aa), STROP_RS18360 (WP_012014858.1, 470 aa)
- ARO8, 2-aminoadipate aminotransferase (COG1167; EC 2.6.1.39): STROP_RS03225 (WP_018833466.1, 465 aa), STROP_RS12465 (WP_020678884.1, 455 aa), STROP_RS15950 (WP_012014395.1, 485 aa), STROP_RS22645 (WP_012015677.1, 364 aa), STROP_RS23135 (WP_012015775.1, 437 aa)
- LysX, LysW-2-aminoadipate ligase (COG0189; EC 6.3.2.43): STROP_RS12200 (WP_012013653.1, 318 aa), STROP_RS15450 (WP_012014300.1, 307 aa)
- Lys2b, 2-aminoadipate reductase (COG3320; EC 1.2.1.31): STROP_RS15300 (WP_012014271.1, 2376 aa), STROP_RS20920 (WP_012015341.1, 366 aa), STROP_RS22285 (WP_043535535.1, 1500 aa)
- Saccharopine reductase, EC 1.5.1.10 (COG1748): STROP_RS05800 (WP_011905051.1, 325 aa), STROP_RS13305 (WP_012013870.1, 368 aa)

Pathway or system: Lysine biosynthesis.
